Pathway: Lipoic acid metabolism - Corynebacterium deserti
KEGG pathway cdx00785
Organism: Corynebacterium deserti (Prokaryotes > Bacteria > Actinomycetota > Corynebacterium)
Derived from the reference map by orthology, which does not show that the pathway is active here.
Class: Metabolism > Metabolism of cofactors and vitamins

## Pyruvate oxidation, pyruvate => acetyl-CoA (module M00307, complete in this genome)
(1) Pyruvate + Thiamin diphosphate => 2-(alpha-Hydroxyethyl)thiamine diphosphate. Pyruvate + Thiamin diphosphate <=> 2-(alpha-Hydroxyethyl)thiamine diphosphate + CO2 (R00014, EC 1.2.4.1). Catalysed by pyruvate dehydrogenase E1 component: aceE (CDES_10175).
(2) 2-(alpha-Hydroxyethyl)thiamine diphosphate + Enzyme N6-(lipoyl)lysine <=> [Dihydrolipoyllysine-residue acetyltransferase] S-acetyldihydrolipoyllysine + Thiamin diphosphate (R03270, EC 1.2.4.1). Catalysed by pyruvate dehydrogenase E1 component: aceE.
(3) [Dihydrolipoyllysine-residue acetyltransferase] S-acetyldihydrolipoyllysine => Acetyl-CoA + Enzyme N6-(dihydrolipoyl)lysine. Acetyl-CoA + Enzyme N6-(dihydrolipoyl)lysine <=> CoA + [Dihydrolipoyllysine-residue acetyltransferase] S-acetyldihydrolipoyllysine (R02569, EC 2.3.1.12). Catalysed by pyruvate dehydrogenase E2 component (dihydrolipoyllysine-residue acetyltransferase): aceF (CDES_10005).
- Alternative to steps 1-3: Pyruvate => Acetyl-CoA. Pyruvate + CoA + NAD+ <=> Acetyl-CoA + CO2 + NADH + H+ (R00209, EC 1.2.1.104). Catalysed by pyruvate dehydrogenase E1 component: aceE; dihydrolipoyl dehydrogenase: lpd (CDES_02040); pyruvate dehydrogenase E2 component (dihydrolipoyllysine-residue acetyltransferase): aceF.
(4) Enzyme N6-(dihydrolipoyl)lysine <=> Enzyme N6-(lipoyl)lysine. Enzyme N6-(dihydrolipoyl)lysine + NAD+ <=> Enzyme N6-(lipoyl)lysine + NADH + H+ (R07618, EC 1.8.1.4). Catalysed by dihydrolipoyl dehydrogenase: lpd.

## Lipoic acid biosynthesis, plants and bacteria, octanoyl-ACP => dihydrolipoyl-E2/H (module M00881, complete in this genome)
(1) Octanoyl-[acp] => [Lipoyl-carrier protein E2]-N6-octanoyl-L-lysine. Octanoyl-[acp] + Lipoyl-carrier protein E2 <=> [Lipoyl-carrier protein E2]-N6-octanoyl-L-lysine + Acyl-carrier protein (R12427, EC 2.3.1.181). Catalysed by lipoyl(octanoyl) transferase: lipB (CDES_10010).
(2) [Lipoyl-carrier protein E2]-N6-octanoyl-L-lysine => Enzyme N6-(dihydrolipoyl)lysine. [Lipoyl-carrier protein E2]-N6-octanoyl-L-lysine + [Fe-S] cluster scaffold protein carrying a [4Fe-4S]2+ cluster + 2 S-Adenosyl-L-methionine + 2 Reduced [2Fe-2S] ferredoxin + 8 H+ <=> Enzyme N6-(dihydrolipoyl)lysine + [Fe-S] cluster scaffold protein + 2 Hydrogen sulfide + 4 Fe2+ + 2 L-Methionine + 2 5'-Deoxyadenosine + 2 Oxidized [2Fe-2S] ferredoxin (R12423, EC 2.8.1.8). Catalysed by lipoyl synthase: lipA (CDES_10015).
(3) From the substrate of step 1: Octanoyl-[acp] => [Glycine cleavage system H]-N6-octanoyl-L-lysine. Octanoyl-[acp] + Glycine cleavage system H <=> [Glycine cleavage system H]-N6-octanoyl-L-lysine + Acyl-carrier protein (R12428, EC 2.3.1.181). Catalysed by lipoyl(octanoyl) transferase: lipB.
(4) [Glycine cleavage system H]-N6-octanoyl-L-lysine => Dihydrolipoylprotein. [Glycine cleavage system H]-N6-octanoyl-L-lysine + [Fe-S] cluster scaffold protein carrying a [4Fe-4S]2+ cluster + 2 S-Adenosyl-L-methionine + 2 Reduced [2Fe-2S] ferredoxin + 8 H+ <=> Dihydrolipoylprotein + [Fe-S] cluster scaffold protein + 2 Hydrogen sulfide + 4 Fe2+ + 2 L-Methionine + 2 5'-Deoxyadenosine + 2 Oxidized [2Fe-2S] ferredoxin (R12424, EC 2.8.1.8). Catalysed by lipoyl synthase: lipA.

## Further reactions
- Dihydrolipoylprotein <=> Lipoylprotein. Dihydrolipoylprotein + NAD+ <=> Lipoylprotein + NADH + H+ (R03815, EC 1.8.1.4). Catalysed by dihydrolipoyl dehydrogenase: lpd.
- 2-Oxoglutarate + Thiamin diphosphate => 3-Carboxy-1-hydroxypropyl-ThPP. 2-Oxoglutarate + Thiamin diphosphate <=> 3-Carboxy-1-hydroxypropyl-ThPP + CO2 (R00621, EC 1.2.4.2). Catalysed by multifunctional 2-oxoglutarate metabolism enzyme: odhA (CDES_05460).
- 3-Carboxy-1-hydroxypropyl-ThPP + Enzyme N6-(lipoyl)lysine <=> [Dihydrolipoyllysine-residue succinyltransferase] S-succinyldihydrolipoyllysine + Thiamin diphosphate (R03316, EC 1.2.4.2). Catalysed by multifunctional 2-oxoglutarate metabolism enzyme: odhA.
- [Dihydrolipoyllysine-residue succinyltransferase] S-succinyldihydrolipoyllysine => Succinyl-CoA + Enzyme N6-(dihydrolipoyl)lysine. Succinyl-CoA + Enzyme N6-(dihydrolipoyl)lysine <=> CoA + [Dihydrolipoyllysine-residue succinyltransferase] S-succinyldihydrolipoyllysine (R02570, EC 2.3.1.61). Catalysed by multifunctional 2-oxoglutarate metabolism enzyme: odhA.
- (R)-Lipoate => Lipoyl-AMP. ATP + (R)-Lipoate <=> Diphosphate + Lipoyl-AMP (R07770, EC 6.3.1.20). Catalysed by lipoate---protein ligase: CDES_05185.
- Octanoic acid => [Lipoyl-carrier protein E2]-N6-octanoyl-L-lysine. ATP + Octanoic acid + Lipoyl-carrier protein E2 <=> [Lipoyl-carrier protein E2]-N6-octanoyl-L-lysine + AMP + Diphosphate (R12429, EC 6.3.1.20). Catalysed by lipoate---protein ligase: CDES_05185.
- (R)-Lipoate => Lipoylprotein. ATP + (R)-Lipoate + Glycine cleavage system H <=> Lipoylprotein + AMP + Diphosphate (R12433, EC 6.3.1.20). Catalysed by lipoate---protein ligase: CDES_05185.
- Dihydrolipoate => Dihydrolipoyl-AMP. ATP + Dihydrolipoate <=> Dihydrolipoyl-AMP + Diphosphate (R12434). Catalysed by lipoate---protein ligase: CDES_05185.
- (R)-Lipoate => Enzyme N6-(lipoyl)lysine. ATP + (R)-Lipoate + Lipoyl-carrier protein E2 <=> Enzyme N6-(lipoyl)lysine + AMP + Diphosphate (R12449, EC 6.3.1.20). Catalysed by lipoate---protein ligase: CDES_05185.

## Modules complete in this genome
- Pyruvate oxidation, pyruvate => acetyl-CoA (M00307)
- Lipoic acid biosynthesis, plants and bacteria, octanoyl-ACP => dihydrolipoyl-E2/H (M00881)
